AHYPO_002935 targets
Amaranthus hypochondriacus, PlantRegMap

Method: promoter scan with the factor's binding motif, no further support

Genes with the motif in their promoter (1913):
AHYPO_000004, AHYPO_000013, AHYPO_000055, AHYPO_000057, AHYPO_000063, AHYPO_000067, AHYPO_000084, AHYPO_000092, AHYPO_000095, AHYPO_000098, AHYPO_000104, AHYPO_000114, AHYPO_000115, AHYPO_000122, AHYPO_000140, AHYPO_000147, AHYPO_000153, AHYPO_000156, AHYPO_000159, AHYPO_000160, AHYPO_000172, AHYPO_000175, AHYPO_000192, AHYPO_000195, AHYPO_000226,
AHYPO_000243, AHYPO_000283, AHYPO_000285, AHYPO_000301, AHYPO_000329, AHYPO_000346, AHYPO_000402, AHYPO_000408, AHYPO_000412, AHYPO_000453, AHYPO_000459, AHYPO_000486, AHYPO_000505, AHYPO_000521, AHYPO_000531, AHYPO_000537, AHYPO_000543, AHYPO_000573, AHYPO_000577, AHYPO_000598, AHYPO_000607, AHYPO_000611, AHYPO_000637, AHYPO_000649, AHYPO_000654,
AHYPO_000658, AHYPO_000694, AHYPO_000724, AHYPO_000736, AHYPO_000756, AHYPO_000774, AHYPO_000781, AHYPO_000790, AHYPO_000800, AHYPO_000834, AHYPO_000836, AHYPO_000837, AHYPO_000840, AHYPO_000843, AHYPO_000860, AHYPO_000890, AHYPO_000902, AHYPO_000915, AHYPO_000934, AHYPO_000935, AHYPO_000937, AHYPO_000943, AHYPO_000945, AHYPO_000946, AHYPO_000994,
AHYPO_001006, AHYPO_001030, AHYPO_001043, AHYPO_001049, AHYPO_001050, AHYPO_001053, AHYPO_001066, AHYPO_001068, AHYPO_001069, AHYPO_001074, AHYPO_001084, AHYPO_001087, AHYPO_001141, AHYPO_001147, AHYPO_001149, AHYPO_001159, AHYPO_001160, AHYPO_001183, AHYPO_001195, AHYPO_001230, AHYPO_001276, AHYPO_001280, AHYPO_001283, AHYPO_001289, AHYPO_001296,
AHYPO_001304, AHYPO_001315, AHYPO_001330, AHYPO_001332, AHYPO_001333, AHYPO_001338, AHYPO_001345, AHYPO_001357, AHYPO_001383, AHYPO_001393, AHYPO_001397, AHYPO_001418, AHYPO_001435, AHYPO_001445, AHYPO_001453, AHYPO_001461, AHYPO_001470, AHYPO_001477, AHYPO_001478, AHYPO_001480, AHYPO_001507, AHYPO_001524, AHYPO_001555, AHYPO_001558, AHYPO_001588,
AHYPO_001591, AHYPO_001622, AHYPO_001625, AHYPO_001630, AHYPO_001641, AHYPO_001687, AHYPO_001691, AHYPO_001715, AHYPO_001725, AHYPO_001729, AHYPO_001736, AHYPO_001741, AHYPO_001745, AHYPO_001766, AHYPO_001772, AHYPO_001773, AHYPO_001797, AHYPO_001804, AHYPO_001808, AHYPO_001817, AHYPO_001836, AHYPO_001849, AHYPO_001852, AHYPO_001859, AHYPO_001899,
AHYPO_001903, AHYPO_001911, AHYPO_001916, AHYPO_001924, AHYPO_001925, AHYPO_001943, AHYPO_001955, AHYPO_001965, AHYPO_002026, AHYPO_002052, AHYPO_002070, AHYPO_002090, AHYPO_002093, AHYPO_002100, AHYPO_002107, AHYPO_002114, AHYPO_002180, AHYPO_002184, AHYPO_002190, AHYPO_002196, AHYPO_002209, AHYPO_002211, AHYPO_002217, AHYPO_002242, AHYPO_002247,
AHYPO_002253, AHYPO_002258, AHYPO_002266, AHYPO_002273, AHYPO_002277, AHYPO_002278, AHYPO_002282, AHYPO_002291, AHYPO_002299, AHYPO_002349, AHYPO_002351, AHYPO_002361, AHYPO_002380, AHYPO_002394, AHYPO_002412, AHYPO_002413, AHYPO_002421, AHYPO_002423, AHYPO_002464, AHYPO_002467, AHYPO_002474, AHYPO_002486, AHYPO_002488, AHYPO_002494, AHYPO_002533,
AHYPO_002564, AHYPO_002568, AHYPO_002575, AHYPO_002579, AHYPO_002587, AHYPO_002603, AHYPO_002617, AHYPO_002624, AHYPO_002646, AHYPO_002654, AHYPO_002658, AHYPO_002673, AHYPO_002686, AHYPO_002729, AHYPO_002733, AHYPO_002736, AHYPO_002737, AHYPO_002742, AHYPO_002754, AHYPO_002777, AHYPO_002791, AHYPO_002820, AHYPO_002831, AHYPO_002833, AHYPO_002848,
AHYPO_002849, AHYPO_002852, AHYPO_002853, AHYPO_002871, AHYPO_002898, AHYPO_002902, AHYPO_002913, AHYPO_002930, AHYPO_002942, AHYPO_002947, AHYPO_002952, AHYPO_002985, AHYPO_002988, AHYPO_002991, AHYPO_002998, AHYPO_003008, AHYPO_003009, AHYPO_003014, AHYPO_003053, AHYPO_003130, AHYPO_003134, AHYPO_003150, AHYPO_003153, AHYPO_003156, AHYPO_003163,
AHYPO_003172, AHYPO_003188, AHYPO_003194, AHYPO_003199, AHYPO_003232, AHYPO_003243, AHYPO_003280, AHYPO_003290, AHYPO_003298, AHYPO_003308, AHYPO_003314, AHYPO_003327, AHYPO_003328, AHYPO_003345, AHYPO_003348, AHYPO_003401, AHYPO_003409, AHYPO_003415, AHYPO_003416, AHYPO_003417, AHYPO_003456, AHYPO_003462, AHYPO_003470, AHYPO_003480, AHYPO_003491,
AHYPO_003502, AHYPO_003510, AHYPO_003524, AHYPO_003548, AHYPO_003566, AHYPO_003579, AHYPO_003581, AHYPO_003588, AHYPO_003590, AHYPO_003624, AHYPO_003631, AHYPO_003641, AHYPO_003651, AHYPO_003656, AHYPO_003657, AHYPO_003672, AHYPO_003689, AHYPO_003691, AHYPO_003702, AHYPO_003706, AHYPO_003722, AHYPO_003734, AHYPO_003750, AHYPO_003761, AHYPO_003770,
AHYPO_003774, AHYPO_003799, AHYPO_003801, AHYPO_003830, AHYPO_003834, AHYPO_003840, AHYPO_003844, AHYPO_003858, AHYPO_003877, AHYPO_003878, AHYPO_003880, AHYPO_003898, AHYPO_003920, AHYPO_003939, AHYPO_003957, AHYPO_003958, AHYPO_003959, AHYPO_003976, AHYPO_003981, AHYPO_003982, AHYPO_003990, AHYPO_004001, AHYPO_004018, AHYPO_004023, AHYPO_004036,
AHYPO_004052, AHYPO_004105, AHYPO_004115, AHYPO_004125, AHYPO_004126, AHYPO_004131, AHYPO_004137, AHYPO_004140, AHYPO_004148, AHYPO_004152, AHYPO_004159, AHYPO_004165, AHYPO_004166, AHYPO_004167, AHYPO_004172, AHYPO_004183, AHYPO_004196, AHYPO_004212, AHYPO_004221, AHYPO_004224, AHYPO_004225, AHYPO_004242, AHYPO_004245, AHYPO_004254, AHYPO_004274,
AHYPO_004279, AHYPO_004331, AHYPO_004335, AHYPO_004379, AHYPO_004382, AHYPO_004401, AHYPO_004413, AHYPO_004425, AHYPO_004438, AHYPO_004447, AHYPO_004459, AHYPO_004462, AHYPO_004467, AHYPO_004478, AHYPO_004479, AHYPO_004519, AHYPO_004538, AHYPO_004547, AHYPO_004561, AHYPO_004579, AHYPO_004597, AHYPO_004609, AHYPO_004611, AHYPO_004620, AHYPO_004636,
AHYPO_004655, AHYPO_004679, AHYPO_004687, AHYPO_004713, AHYPO_004720, AHYPO_004729, AHYPO_004732, AHYPO_004763, AHYPO_004784, AHYPO_004795, AHYPO_004818, AHYPO_004822, AHYPO_004826, AHYPO_004827, AHYPO_004835, AHYPO_004839, AHYPO_004844, AHYPO_004856, AHYPO_004859, AHYPO_004860, AHYPO_004883, AHYPO_004885, AHYPO_004888, AHYPO_004907, AHYPO_004908,
AHYPO_004914, AHYPO_004930, AHYPO_004949, AHYPO_004964, AHYPO_004966, AHYPO_004982, AHYPO_004996, AHYPO_005007, AHYPO_005029, AHYPO_005032, AHYPO_005033, AHYPO_005058, AHYPO_005069, AHYPO_005096, AHYPO_005114, AHYPO_005116, AHYPO_005119, AHYPO_005121, AHYPO_005132, AHYPO_005148, AHYPO_005172, AHYPO_005211, AHYPO_005218, AHYPO_005222, AHYPO_005223,
AHYPO_005266, AHYPO_005273, AHYPO_005286, AHYPO_005290, AHYPO_005291, AHYPO_005294, AHYPO_005303, AHYPO_005312, AHYPO_005319, AHYPO_005326, AHYPO_005330, AHYPO_005341, AHYPO_005352, AHYPO_005353, AHYPO_005361, AHYPO_005362, AHYPO_005368, AHYPO_005369, AHYPO_005372, AHYPO_005386, AHYPO_005393, AHYPO_005399, AHYPO_005409, AHYPO_005412, AHYPO_005427,
AHYPO_005432, AHYPO_005437, AHYPO_005442, AHYPO_005457, AHYPO_005464, AHYPO_005465, AHYPO_005478, AHYPO_005502, AHYPO_005518, AHYPO_005519, AHYPO_005526, AHYPO_005533, AHYPO_005563, AHYPO_005578, AHYPO_005602, AHYPO_005623, AHYPO_005640, AHYPO_005651, AHYPO_005660, AHYPO_005663, AHYPO_005665, AHYPO_005708, AHYPO_005761, AHYPO_005763, AHYPO_005769,
AHYPO_005777, AHYPO_005789, AHYPO_005791, AHYPO_005806, AHYPO_005836, AHYPO_005841, AHYPO_005844, AHYPO_005854, AHYPO_005891, AHYPO_005899, AHYPO_005909, AHYPO_005929, AHYPO_005935, AHYPO_005939, AHYPO_005943, AHYPO_005971, AHYPO_005985, AHYPO_006002, AHYPO_006004, AHYPO_006007, AHYPO_006016, AHYPO_006024, AHYPO_006026, AHYPO_006029, AHYPO_006032,
AHYPO_006038, AHYPO_006042, AHYPO_006048, AHYPO_006066, AHYPO_006079, AHYPO_006080, AHYPO_006083, AHYPO_006092, AHYPO_006099, AHYPO_006103, AHYPO_006123, AHYPO_006140, AHYPO_006147, AHYPO_006151, AHYPO_006156, AHYPO_006168, AHYPO_006169, AHYPO_006170, AHYPO_006177, AHYPO_006201, AHYPO_006209, AHYPO_006215, AHYPO_006221, AHYPO_006231, AHYPO_006233,
AHYPO_006236, AHYPO_006264, AHYPO_006267, AHYPO_006279, AHYPO_006283, AHYPO_006287, AHYPO_006289, AHYPO_006298, AHYPO_006311, AHYPO_006313, AHYPO_006339, AHYPO_006341, AHYPO_006352, AHYPO_006362, AHYPO_006367, AHYPO_006420, AHYPO_006426, AHYPO_006427, AHYPO_006428, AHYPO_006443, AHYPO_006463, AHYPO_006464, AHYPO_006471, AHYPO_006494, AHYPO_006514,
AHYPO_006528, AHYPO_006567, AHYPO_006568, AHYPO_006574, AHYPO_006575, AHYPO_006578, AHYPO_006586, AHYPO_006610, AHYPO_006622, AHYPO_006632, AHYPO_006633, AHYPO_006656, AHYPO_006659, AHYPO_006679, AHYPO_006693, AHYPO_006702, AHYPO_006709, AHYPO_006728, AHYPO_006735, AHYPO_006740, AHYPO_006741, AHYPO_006751, AHYPO_006759, AHYPO_006818, AHYPO_006833,
AHYPO_006847, AHYPO_006853, AHYPO_006856, AHYPO_006872, AHYPO_006879, AHYPO_006886, AHYPO_006900, AHYPO_006907, AHYPO_006916, AHYPO_006946, AHYPO_006951, AHYPO_006992, AHYPO_006997, AHYPO_006999, AHYPO_007041, AHYPO_007049, AHYPO_007096, AHYPO_007103, AHYPO_007106, AHYPO_007113, AHYPO_007114, AHYPO_007162, AHYPO_007186, AHYPO_007206, AHYPO_007221,
AHYPO_007248, AHYPO_007262, AHYPO_007265, AHYPO_007271, AHYPO_007275, AHYPO_007276, AHYPO_007278, AHYPO_007294, AHYPO_007296, AHYPO_007322, AHYPO_007328, AHYPO_007340, AHYPO_007357, AHYPO_007363, AHYPO_007370, AHYPO_007412, AHYPO_007426, AHYPO_007427, AHYPO_007430, AHYPO_007441, AHYPO_007442, AHYPO_007480, AHYPO_007497, AHYPO_007498, AHYPO_007503,
AHYPO_007508, AHYPO_007511, AHYPO_007517, AHYPO_007523, AHYPO_007534, AHYPO_007563, AHYPO_007569, AHYPO_007573, AHYPO_007578, AHYPO_007614, AHYPO_007625, AHYPO_007643, AHYPO_007656, AHYPO_007668, AHYPO_007671, AHYPO_007682, AHYPO_007683, AHYPO_007684, AHYPO_007685, AHYPO_007686, AHYPO_007690, AHYPO_007691, AHYPO_007692, AHYPO_007695, AHYPO_007698,
AHYPO_007710, AHYPO_007720, AHYPO_007731, AHYPO_007763, AHYPO_007778, AHYPO_007789, AHYPO_007797, AHYPO_007803, AHYPO_007817, AHYPO_007818, AHYPO_007825, AHYPO_007833, AHYPO_007835, AHYPO_007836, AHYPO_007866, AHYPO_007877, AHYPO_007880, AHYPO_007894, AHYPO_007902, AHYPO_007934, AHYPO_007955, AHYPO_007967, AHYPO_007968, AHYPO_007980, AHYPO_007986,
AHYPO_008016, AHYPO_008035, AHYPO_008071, AHYPO_008081, AHYPO_008085, AHYPO_008086, AHYPO_008090, AHYPO_008094, AHYPO_008120, AHYPO_008125, AHYPO_008141, AHYPO_008151, AHYPO_008159, AHYPO_008163, AHYPO_008166, AHYPO_008168, AHYPO_008187, AHYPO_008197, AHYPO_008212, AHYPO_008238, AHYPO_008254, AHYPO_008276, AHYPO_008281, AHYPO_008294, AHYPO_008296,
AHYPO_008307, AHYPO_008309, AHYPO_008310, AHYPO_008314, AHYPO_008316, AHYPO_008320, AHYPO_008348, AHYPO_008354, AHYPO_008373, AHYPO_008392, AHYPO_008395, AHYPO_008407, AHYPO_008415, AHYPO_008417, AHYPO_008420, AHYPO_008422, AHYPO_008435, AHYPO_008460, AHYPO_008472, AHYPO_008476, AHYPO_008510, AHYPO_008525, AHYPO_008528, AHYPO_008547, AHYPO_008554,
AHYPO_008558, AHYPO_008560, AHYPO_008568, AHYPO_008571, AHYPO_008575, AHYPO_008577, AHYPO_008581, AHYPO_008601, AHYPO_008622, AHYPO_008630, AHYPO_008639, AHYPO_008660, AHYPO_008662, AHYPO_008666, AHYPO_008667, AHYPO_008694, AHYPO_008707, AHYPO_008708, AHYPO_008728, AHYPO_008733, AHYPO_008736, AHYPO_008737, AHYPO_008743, AHYPO_008746, AHYPO_008761,
AHYPO_008775, AHYPO_008794, AHYPO_008804, AHYPO_008820, AHYPO_008829, AHYPO_008835, AHYPO_008837, AHYPO_008838, AHYPO_008875, AHYPO_008894, AHYPO_008913, AHYPO_008917, AHYPO_008939, AHYPO_008945, AHYPO_008949, AHYPO_008959, AHYPO_008961, AHYPO_008973, AHYPO_008982, AHYPO_008987, AHYPO_009000, AHYPO_009013, AHYPO_009017, AHYPO_009020, AHYPO_009022,
AHYPO_009024, AHYPO_009036, AHYPO_009038, AHYPO_009065, AHYPO_009080, AHYPO_009087, AHYPO_009090, AHYPO_009111, AHYPO_009115, AHYPO_009125, AHYPO_009129, AHYPO_009137, AHYPO_009140, AHYPO_009163, AHYPO_009164, AHYPO_009176, AHYPO_009190, AHYPO_009193, AHYPO_009200, AHYPO_009208, AHYPO_009218, AHYPO_009219, AHYPO_009220, AHYPO_009221, AHYPO_009224,
AHYPO_009232, AHYPO_009240, AHYPO_009243, AHYPO_009255, AHYPO_009284, AHYPO_009299, AHYPO_009310, AHYPO_009321, AHYPO_009333, AHYPO_009350, AHYPO_009357, AHYPO_009358, AHYPO_009377, AHYPO_009380, AHYPO_009399, AHYPO_009407, AHYPO_009410, AHYPO_009412, AHYPO_009418, AHYPO_009426, AHYPO_009433, AHYPO_009439, AHYPO_009445, AHYPO_009451, AHYPO_009466,
AHYPO_009468, AHYPO_009515, AHYPO_009531, AHYPO_009536, AHYPO_009540, AHYPO_009548, AHYPO_009557, AHYPO_009563, AHYPO_009577, AHYPO_009594, AHYPO_009597, AHYPO_009612, AHYPO_009613, AHYPO_009626, AHYPO_009689, AHYPO_009707, AHYPO_009715, AHYPO_009725, AHYPO_009727, AHYPO_009728, AHYPO_009736, AHYPO_009745, AHYPO_009748, AHYPO_009785, AHYPO_009811,
AHYPO_009815, AHYPO_009819, AHYPO_009836, AHYPO_009839, AHYPO_009847, AHYPO_009854, AHYPO_009869, AHYPO_009881, AHYPO_009904, AHYPO_009937, AHYPO_009940, AHYPO_009941, AHYPO_009945, AHYPO_009958, AHYPO_009985, AHYPO_009993, AHYPO_010017, AHYPO_010032, AHYPO_010034, AHYPO_010053, AHYPO_010063, AHYPO_010108, AHYPO_010111, AHYPO_010114, AHYPO_010118,
AHYPO_010119, AHYPO_010122, AHYPO_010123, AHYPO_010136, AHYPO_010138, AHYPO_010141, AHYPO_010152, AHYPO_010172, AHYPO_010182, AHYPO_010194, AHYPO_010207, AHYPO_010232, AHYPO_010263, AHYPO_010265, AHYPO_010287, AHYPO_010304, AHYPO_010307, AHYPO_010315, AHYPO_010343, AHYPO_010355, AHYPO_010369, AHYPO_010391, AHYPO_010397, AHYPO_010415, AHYPO_010416,
AHYPO_010437, AHYPO_010445, AHYPO_010451, AHYPO_010477, AHYPO_010489, AHYPO_010495, AHYPO_010496, AHYPO_010516, AHYPO_010537, AHYPO_010560, AHYPO_010561, AHYPO_010589, AHYPO_010606, AHYPO_010653, AHYPO_010682, AHYPO_010714, AHYPO_010724, AHYPO_010731, AHYPO_010740, AHYPO_010741, AHYPO_010769, AHYPO_010775, AHYPO_010794, AHYPO_010799, AHYPO_010800,
AHYPO_010827, AHYPO_010839, AHYPO_010848, AHYPO_010850, AHYPO_010858, AHYPO_010867, AHYPO_010881, AHYPO_010891, AHYPO_010893, AHYPO_010900, AHYPO_010902, AHYPO_010927, AHYPO_010942, AHYPO_010951, AHYPO_010977, AHYPO_011005, AHYPO_011025, AHYPO_011032, AHYPO_011037, AHYPO_011051, AHYPO_011053, AHYPO_011060, AHYPO_011104, AHYPO_011115, AHYPO_011119,
AHYPO_011153, AHYPO_011173, AHYPO_011176, AHYPO_011180, AHYPO_011183, AHYPO_011198, AHYPO_011225, AHYPO_011245, AHYPO_011254, AHYPO_011280, AHYPO_011291, AHYPO_011309, AHYPO_011310, AHYPO_011317, AHYPO_011319, AHYPO_011321, AHYPO_011327, AHYPO_011346, AHYPO_011354, AHYPO_011392, AHYPO_011404, AHYPO_011421, AHYPO_011431, AHYPO_011463, AHYPO_011466,
AHYPO_011469, AHYPO_011475, AHYPO_011477, AHYPO_011489, AHYPO_011499, AHYPO_011521, AHYPO_011523, AHYPO_011537, AHYPO_011550, AHYPO_011552, AHYPO_011577, AHYPO_011580, AHYPO_011585, AHYPO_011591, AHYPO_011598, AHYPO_011610, AHYPO_011623, AHYPO_011643, AHYPO_011644, AHYPO_011648, AHYPO_011652, AHYPO_011680, AHYPO_011741, AHYPO_011791, AHYPO_011798,
AHYPO_011802, AHYPO_011808, AHYPO_011831, AHYPO_011849, AHYPO_011853, AHYPO_011861, AHYPO_011868, AHYPO_011877, AHYPO_011883, AHYPO_011886, AHYPO_011894, AHYPO_011914, AHYPO_011940, AHYPO_011949, AHYPO_011970, AHYPO_011983, AHYPO_012008, AHYPO_012014, AHYPO_012046, AHYPO_012055, AHYPO_012056, AHYPO_012078, AHYPO_012099, AHYPO_012108, AHYPO_012135,
AHYPO_012148, AHYPO_012190, AHYPO_012191, AHYPO_012205, AHYPO_012209, AHYPO_012210, AHYPO_012233, AHYPO_012240, AHYPO_012270, AHYPO_012274, AHYPO_012295, AHYPO_012296, AHYPO_012304, AHYPO_012310, AHYPO_012327, AHYPO_012356, AHYPO_012383, AHYPO_012385, AHYPO_012389, AHYPO_012405, AHYPO_012410, AHYPO_012414, AHYPO_012422, AHYPO_012433, AHYPO_012446,
AHYPO_012457, AHYPO_012482, AHYPO_012493, AHYPO_012535, AHYPO_012539, AHYPO_012542, AHYPO_012543, AHYPO_012567, AHYPO_012570, AHYPO_012579, AHYPO_012584, AHYPO_012598, AHYPO_012608, AHYPO_012628, AHYPO_012634, AHYPO_012639, AHYPO_012650, AHYPO_012652, AHYPO_012653, AHYPO_012667, AHYPO_012679, AHYPO_012702, AHYPO_012703, AHYPO_012704, AHYPO_012706,
AHYPO_012710, AHYPO_012720, AHYPO_012721, AHYPO_012723, AHYPO_012772, AHYPO_012773, AHYPO_012776, AHYPO_012795, AHYPO_012831, AHYPO_012842, AHYPO_012843, AHYPO_012854, AHYPO_012860, AHYPO_012861, AHYPO_012865, AHYPO_012874, AHYPO_012898, AHYPO_012904, AHYPO_012909, AHYPO_012913, AHYPO_012915, AHYPO_012931, AHYPO_012968, AHYPO_012970, AHYPO_012980,
AHYPO_012993, AHYPO_013005, AHYPO_013008, AHYPO_013009, AHYPO_013037, AHYPO_013039, AHYPO_013063, AHYPO_013072, AHYPO_013079, AHYPO_013082, AHYPO_013101, AHYPO_013134, AHYPO_013142, AHYPO_013145, AHYPO_013175, AHYPO_013179, AHYPO_013181, AHYPO_013187, AHYPO_013204, AHYPO_013211, AHYPO_013223, AHYPO_013236, AHYPO_013261, AHYPO_013267, AHYPO_013268,
AHYPO_013269, AHYPO_013285, AHYPO_013295, AHYPO_013298, AHYPO_013311, AHYPO_013313, AHYPO_013325, AHYPO_013326, AHYPO_013334, AHYPO_013341, AHYPO_013360, AHYPO_013378, AHYPO_013381, AHYPO_013389, AHYPO_013430, AHYPO_013450, AHYPO_013452, AHYPO_013458, AHYPO_013469, AHYPO_013475, AHYPO_013492, AHYPO_013496, AHYPO_013497, AHYPO_013499, AHYPO_013506,
AHYPO_013550, AHYPO_013568, AHYPO_013597, AHYPO_013650, AHYPO_013654, AHYPO_013680, AHYPO_013682, AHYPO_013690, AHYPO_013724, AHYPO_013734, AHYPO_013737, AHYPO_013739, AHYPO_013747, AHYPO_013751, AHYPO_013758, AHYPO_013765, AHYPO_013769, AHYPO_013787, AHYPO_013806, AHYPO_013811, AHYPO_013814, AHYPO_013815, AHYPO_013828, AHYPO_013851, AHYPO_013892,
AHYPO_013913, AHYPO_013926, AHYPO_013939, AHYPO_013961, AHYPO_013976, AHYPO_014020, AHYPO_014023, AHYPO_014031, AHYPO_014045, AHYPO_014047, AHYPO_014052, AHYPO_014061, AHYPO_014098, AHYPO_014112, AHYPO_014130, AHYPO_014141, AHYPO_014171, AHYPO_014173, AHYPO_014188, AHYPO_014195, AHYPO_014203, AHYPO_014209, AHYPO_014220, AHYPO_014258, AHYPO_014259,
AHYPO_014262, AHYPO_014265, AHYPO_014272, AHYPO_014275, AHYPO_014279, AHYPO_014288, AHYPO_014297, AHYPO_014306, AHYPO_014307, AHYPO_014396, AHYPO_014418, AHYPO_014466, AHYPO_014479, AHYPO_014484, AHYPO_014495, AHYPO_014511, AHYPO_014516, AHYPO_014518, AHYPO_014532, AHYPO_014552, AHYPO_014593, AHYPO_014604, AHYPO_014639, AHYPO_014647, AHYPO_014658,
AHYPO_014670, AHYPO_014674, AHYPO_014677, AHYPO_014697, AHYPO_014703, AHYPO_014750, AHYPO_014758, AHYPO_014778, AHYPO_014784, AHYPO_014790, AHYPO_014793, AHYPO_014818, AHYPO_014827, AHYPO_014829, AHYPO_014833, AHYPO_014837, AHYPO_014850, AHYPO_014851, AHYPO_014860, AHYPO_014861, AHYPO_014863, AHYPO_014865, AHYPO_014880, AHYPO_014910, AHYPO_014936,
AHYPO_014941, AHYPO_014951, AHYPO_014957, AHYPO_014958, AHYPO_014964, AHYPO_014996, AHYPO_014999, AHYPO_015032, AHYPO_015039, AHYPO_015042, AHYPO_015048, AHYPO_015064, AHYPO_015066, AHYPO_015074, AHYPO_015081, AHYPO_015084, AHYPO_015113, AHYPO_015117, AHYPO_015118, AHYPO_015128, AHYPO_015139, AHYPO_015144, AHYPO_015154, AHYPO_015179, AHYPO_015180,
AHYPO_015216, AHYPO_015217, AHYPO_015244, AHYPO_015275, AHYPO_015276, AHYPO_015284, AHYPO_015288, AHYPO_015289, AHYPO_015334, AHYPO_015336, AHYPO_015351, AHYPO_015352, AHYPO_015355, AHYPO_015373, AHYPO_015378, AHYPO_015404, AHYPO_015411, AHYPO_015421, AHYPO_015426, AHYPO_015464, AHYPO_015475, AHYPO_015494, AHYPO_015517, AHYPO_015521, AHYPO_015523,
AHYPO_015542, AHYPO_015547, AHYPO_015560, AHYPO_015568, AHYPO_015581, AHYPO_015588, AHYPO_015600, AHYPO_015606, AHYPO_015614, AHYPO_015618, AHYPO_015646, AHYPO_015657, AHYPO_015674, AHYPO_015679, AHYPO_015705, AHYPO_015707, AHYPO_015711, AHYPO_015719, AHYPO_015742, AHYPO_015756, AHYPO_015770, AHYPO_015802, AHYPO_015826, AHYPO_015857, AHYPO_015863,
AHYPO_015872, AHYPO_015888, AHYPO_015912, AHYPO_015916, AHYPO_015925, AHYPO_015941, AHYPO_015952, AHYPO_015958, AHYPO_015960, AHYPO_015964, AHYPO_015968, AHYPO_015970, AHYPO_016005, AHYPO_016014, AHYPO_016017, AHYPO_016018, AHYPO_016019, AHYPO_016036, AHYPO_016048, AHYPO_016078, AHYPO_016084, AHYPO_016115, AHYPO_016117, AHYPO_016127, AHYPO_016137,
AHYPO_016169, AHYPO_016173, AHYPO_016182, AHYPO_016221, AHYPO_016243, AHYPO_016257, AHYPO_016262, AHYPO_016266, AHYPO_016283, AHYPO_016294, AHYPO_016301, AHYPO_016302, AHYPO_016311, AHYPO_016316, AHYPO_016319, AHYPO_016331, AHYPO_016369, AHYPO_016385, AHYPO_016403, AHYPO_016416, AHYPO_016417, AHYPO_016420, AHYPO_016456, AHYPO_016457, AHYPO_016458,
AHYPO_016459, AHYPO_016464, AHYPO_016473, AHYPO_016476, AHYPO_016479, AHYPO_016480, AHYPO_016484, AHYPO_016500, AHYPO_016501, AHYPO_016511, AHYPO_016517, AHYPO_016524, AHYPO_016537, AHYPO_016548, AHYPO_016549, AHYPO_016556, AHYPO_016580, AHYPO_016583, AHYPO_016584, AHYPO_016593, AHYPO_016602, AHYPO_016622, AHYPO_016637, AHYPO_016640, AHYPO_016672,
AHYPO_016676, AHYPO_016678, AHYPO_016687, AHYPO_016690, AHYPO_016692, AHYPO_016723, AHYPO_016736, AHYPO_016748, AHYPO_016750, AHYPO_016755, AHYPO_016767, AHYPO_016785, AHYPO_016815, AHYPO_016822, AHYPO_016823, AHYPO_016830, AHYPO_016843, AHYPO_016867, AHYPO_016875, AHYPO_016885, AHYPO_016886, AHYPO_016897, AHYPO_016902, AHYPO_016912, AHYPO_016955,
AHYPO_016963, AHYPO_016965, AHYPO_016966, AHYPO_016990, AHYPO_016997, AHYPO_016998, AHYPO_017031, AHYPO_017064, AHYPO_017071, AHYPO_017074, AHYPO_017079, AHYPO_017117, AHYPO_017138, AHYPO_017160, AHYPO_017161, AHYPO_017166, AHYPO_017167, AHYPO_017177, AHYPO_017193, AHYPO_017229, AHYPO_017255, AHYPO_017263, AHYPO_017276, AHYPO_017301, AHYPO_017307,
AHYPO_017322, AHYPO_017332, AHYPO_017347, AHYPO_017350, AHYPO_017359, AHYPO_017392, AHYPO_017418, AHYPO_017430, AHYPO_017456, AHYPO_017457, AHYPO_017462, AHYPO_017463, AHYPO_017464, AHYPO_017466, AHYPO_017467, AHYPO_017472, AHYPO_017496, AHYPO_017498, AHYPO_017507, AHYPO_017541, AHYPO_017543, AHYPO_017544, AHYPO_017551, AHYPO_017576, AHYPO_017578,
AHYPO_017595, AHYPO_017608, AHYPO_017614, AHYPO_017686, AHYPO_017688, AHYPO_017702, AHYPO_017707, AHYPO_017709, AHYPO_017733, AHYPO_017735, AHYPO_017737, AHYPO_017758, AHYPO_017766, AHYPO_017767, AHYPO_017781, AHYPO_017785, AHYPO_017786, AHYPO_017788, AHYPO_017811, AHYPO_017818, AHYPO_017826, AHYPO_017829, AHYPO_017833, AHYPO_017846, AHYPO_017848,
AHYPO_017858, AHYPO_017872, AHYPO_017899, AHYPO_017903, AHYPO_017916, AHYPO_017934, AHYPO_017937, AHYPO_017967, AHYPO_017975, AHYPO_017983, AHYPO_017986, AHYPO_018005, AHYPO_018015, AHYPO_018016, AHYPO_018017, AHYPO_018018, AHYPO_018026, AHYPO_018027, AHYPO_018040, AHYPO_018041, AHYPO_018048, AHYPO_018059, AHYPO_018073, AHYPO_018090, AHYPO_018100,
AHYPO_018107, AHYPO_018116, AHYPO_018120, AHYPO_018125, AHYPO_018146, AHYPO_018181, AHYPO_018189, AHYPO_018205, AHYPO_018209, AHYPO_018235, AHYPO_018260, AHYPO_018262, AHYPO_018269, AHYPO_018276, AHYPO_018284, AHYPO_018294, AHYPO_018299, AHYPO_018305, AHYPO_018306, AHYPO_018309, AHYPO_018320, AHYPO_018360, AHYPO_018371, AHYPO_018393, AHYPO_018413,
AHYPO_018417, AHYPO_018433, AHYPO_018438, AHYPO_018443, AHYPO_018462, AHYPO_018463, AHYPO_018472, AHYPO_018476, AHYPO_018478, AHYPO_018488, AHYPO_018515, AHYPO_018516, AHYPO_018527, AHYPO_018529, AHYPO_018530, AHYPO_018536, AHYPO_018542, AHYPO_018545, AHYPO_018567, AHYPO_018593, AHYPO_018594, AHYPO_018596, AHYPO_018597, AHYPO_018606, AHYPO_018613,
AHYPO_018624, AHYPO_018636, AHYPO_018647, AHYPO_018671, AHYPO_018712, AHYPO_018714, AHYPO_018767, AHYPO_018775, AHYPO_018813, AHYPO_018833, AHYPO_018840, AHYPO_018841, AHYPO_018849, AHYPO_018859, AHYPO_018861, AHYPO_018888, AHYPO_018901, AHYPO_018933, AHYPO_018940, AHYPO_018952, AHYPO_018954, AHYPO_018964, AHYPO_018973, AHYPO_018996, AHYPO_019002,
AHYPO_019003, AHYPO_019005, AHYPO_019009, AHYPO_019010, AHYPO_019013, AHYPO_019033, AHYPO_019041, AHYPO_019045, AHYPO_019058, AHYPO_019060, AHYPO_019063, AHYPO_019077, AHYPO_019085, AHYPO_019092, AHYPO_019105, AHYPO_019114, AHYPO_019121, AHYPO_019128, AHYPO_019131, AHYPO_019139, AHYPO_019140, AHYPO_019160, AHYPO_019173, AHYPO_019185, AHYPO_019186,
AHYPO_019194, AHYPO_019197, AHYPO_019211, AHYPO_019223, AHYPO_019226, AHYPO_019230, AHYPO_019266, AHYPO_019277, AHYPO_019281, AHYPO_019282, AHYPO_019300, AHYPO_019309, AHYPO_019323, AHYPO_019350, AHYPO_019362, AHYPO_019371, AHYPO_019382, AHYPO_019390, AHYPO_019404, AHYPO_019419, AHYPO_019448, AHYPO_019456, AHYPO_019473, AHYPO_019483, AHYPO_019511,
AHYPO_019550, AHYPO_019562, AHYPO_019584, AHYPO_019588, AHYPO_019608, AHYPO_019610, AHYPO_019613, AHYPO_019630, AHYPO_019652, AHYPO_019656, AHYPO_019658, AHYPO_019668, AHYPO_019685, AHYPO_019697, AHYPO_019699, AHYPO_019705, AHYPO_019708, AHYPO_019723, AHYPO_019730, AHYPO_019738, AHYPO_019748, AHYPO_019751, AHYPO_019768, AHYPO_019769, AHYPO_019778,
AHYPO_019780, AHYPO_019806, AHYPO_019812, AHYPO_019813, AHYPO_019834, AHYPO_019840, AHYPO_019896, AHYPO_019928, AHYPO_019951, AHYPO_019952, AHYPO_019972, AHYPO_020005, AHYPO_020021, AHYPO_020022, AHYPO_020044, AHYPO_020048, AHYPO_020054, AHYPO_020074, AHYPO_020079, AHYPO_020084, AHYPO_020110, AHYPO_020117, AHYPO_020120, AHYPO_020134, AHYPO_020144,
AHYPO_020145, AHYPO_020157, AHYPO_020170, AHYPO_020180, AHYPO_020194, AHYPO_020200, AHYPO_020209, AHYPO_020210, AHYPO_020233, AHYPO_020236, AHYPO_020250, AHYPO_020253, AHYPO_020254, AHYPO_020255, AHYPO_020257, AHYPO_020315, AHYPO_020330, AHYPO_020359, AHYPO_020362, AHYPO_020364, AHYPO_020399, AHYPO_020440, AHYPO_020445, AHYPO_020470, AHYPO_020486,
AHYPO_020502, AHYPO_020504, AHYPO_020517, AHYPO_020521, AHYPO_020526, AHYPO_020527, AHYPO_020528, AHYPO_020577, AHYPO_020578, AHYPO_020610, AHYPO_020652, AHYPO_020655, AHYPO_020671, AHYPO_020675, AHYPO_020681, AHYPO_020689, AHYPO_020692, AHYPO_020699, AHYPO_020716, AHYPO_020725, AHYPO_020749, AHYPO_020761, AHYPO_020788, AHYPO_020809, AHYPO_020837,
AHYPO_020849, AHYPO_020863, AHYPO_020876, AHYPO_020880, AHYPO_020881, AHYPO_020882, AHYPO_020901, AHYPO_020914, AHYPO_020915, AHYPO_020918, AHYPO_020940, AHYPO_020950, AHYPO_020955, AHYPO_020962, AHYPO_020965, AHYPO_020975, AHYPO_020979, AHYPO_020988, AHYPO_021000, AHYPO_021008, AHYPO_021017, AHYPO_021035, AHYPO_021050, AHYPO_021070, AHYPO_021076,
AHYPO_021079, AHYPO_021082, AHYPO_021097, AHYPO_021122, AHYPO_021178, AHYPO_021197, AHYPO_021239, AHYPO_021245, AHYPO_021251, AHYPO_021253, AHYPO_021265, AHYPO_021273, AHYPO_021296, AHYPO_021298, AHYPO_021334, AHYPO_021348, AHYPO_021362, AHYPO_021381, AHYPO_021384, AHYPO_021390, AHYPO_021393, AHYPO_021401, AHYPO_021427, AHYPO_021443, AHYPO_021453,
AHYPO_021454, AHYPO_021455, AHYPO_021463, AHYPO_021498, AHYPO_021518, AHYPO_021533, AHYPO_021534, AHYPO_021535, AHYPO_021542, AHYPO_021564, AHYPO_021571, AHYPO_021589, AHYPO_021601, AHYPO_021602, AHYPO_021627, AHYPO_021638, AHYPO_021643, AHYPO_021660, AHYPO_021681, AHYPO_021750, AHYPO_021789, AHYPO_021802, AHYPO_021839, AHYPO_021841, AHYPO_021855,
AHYPO_021875, AHYPO_021892, AHYPO_021918, AHYPO_021932, AHYPO_021968, AHYPO_021970, AHYPO_021981, AHYPO_021995, AHYPO_022013, AHYPO_022030, AHYPO_022031, AHYPO_022043, AHYPO_022067, AHYPO_022115, AHYPO_022116, AHYPO_022123, AHYPO_022132, AHYPO_022157, AHYPO_022178, AHYPO_022192, AHYPO_022211, AHYPO_022212, AHYPO_022215, AHYPO_022237, AHYPO_022239,
AHYPO_022247, AHYPO_022260, AHYPO_022261, AHYPO_022275, AHYPO_022278, AHYPO_022333, AHYPO_022341, AHYPO_022362, AHYPO_022365, AHYPO_022374, AHYPO_022376, AHYPO_022379, AHYPO_022380, AHYPO_022404, AHYPO_022422, AHYPO_022425, AHYPO_022441, AHYPO_022448, AHYPO_022456, AHYPO_022462, AHYPO_022475, AHYPO_022480, AHYPO_022503, AHYPO_022530, AHYPO_022531,
AHYPO_022533, AHYPO_022555, AHYPO_022564, AHYPO_022601, AHYPO_022615, AHYPO_022629, AHYPO_022632, AHYPO_022638, AHYPO_022655, AHYPO_022661, AHYPO_022663, AHYPO_022689, AHYPO_022705, AHYPO_022732, AHYPO_022735, AHYPO_022736, AHYPO_022746, AHYPO_022758, AHYPO_022760, AHYPO_022771, AHYPO_022786, AHYPO_022789, AHYPO_022811, AHYPO_022820, AHYPO_022833,
AHYPO_022863, AHYPO_022878, AHYPO_022881, AHYPO_022906, AHYPO_022922, AHYPO_022935, AHYPO_022944, AHYPO_022972, AHYPO_022979, AHYPO_022996, AHYPO_022997, AHYPO_023020, AHYPO_023021
